Organism: Mycolicibacterium hodleri. Proteins placed by automatic annotation (unreviewed entries).

Sub-pathway: GMP from XMP (L-Gln route)
Step 1 of 1: GMP synthase (glutamine-hydrolyzing) (EC 6.3.5.2). Genes: guaA (EAH80_12755, A0A502E9P6), guaA (D8S82_26830, A0A544VTY3)
  XMP + L-glutamine + ATP + H2O = GMP + L-glutamate + AMP + diphosphate + 2 H(+) [RHEA:11680]

Pathway: GMP biosynthesis (purine metabolism) in Mycolicibacterium hodleri.
